A KEGG organism pathway
Organism: Thermoanaerobacter wiegelii (Prokaryotes > Bacteria > Clostridia > Thermoanaerobacter)
The steps and any description are KEGG's general ones. This genome's genes are matched to them by orthology.

[Genes]
  Thewi_1892: glycoside hydrolase family 2 TIM barrel [K01190; EC 3.2.1.23]
  Thewi_0408: glycoside hydrolase family 2 sugar-binding protein [K01192; EC 3.2.1.25]

This pathway is Other glycan degradation - Thermoanaerobacter wiegelii.
KEGG pathway twi00511
Class: Metabolism > Glycan biosynthesis and metabolism
